Asparagine biosynthesis in Chordicoccus furentiruminis MP1D12

Genome GCF_019355395.1 (Clostridia); 2 of 2 orthologous groups present.

- AsnA, Asparagine synthetase A (COG2502; EC 6.3.1.1): G4C92_RS05055 (WP_274941498.1, 335 aa)
  L-aspartate + NH4(+) + ATP = L-asparagine + AMP + diphosphate + H(+)
- AsnB, Asparagine synthetase B (glutamine-hydrolyzing) (COG0367; EC 6.3.5.4): G4C92_RS12550 (WP_274940172.1, 556 aa)
  L-aspartate + L-glutamine + ATP + H2O = L-asparagine + L-glutamate + AMP + diphosphate + H(+)
